# Ppt2
Organism: Rattus norvegicus (translated from human by orthology)
Evidence: text mining, prediction, high-throughput screens or automatic expansion of pathway diagrams; not curated as such by hand
Identifier: O70489
Protein name: Lysosomal thioesterase PPT2

Text-mined or predicted regulation:
Transcription factors without a cited paper, each regulates transcription of Ppt2: A0A8I5ZMQ8, Ets1, Hnf4a, Mitf [PAZAR, DoRothEA confidence D]; Myc [RegNetwork, TRED, DoRothEA confidence D]